Pyrimidine metabolism - Lysinibacillus capsici
KEGG pathway lcap00240
Organism: Lysinibacillus capsici (Prokaryotes > Bacteria > Bacilli > Lysinibacillus)
Projected from a reference pathway through KEGG orthologs, so not all of it need apply to this organism.
Class: Metabolism > Nucleotide metabolism

[Pyrimidine degradation, uracil => beta-alanine, thymine => 3-aminoisobutanoate (module M00046, complete in this genome)]
(1) Uracil <=> 5,6-Dihydrouracil. 5,6-Dihydrouracil + NAD+ <=> Uracil + NADH + H+ (R00977, EC 1.3.1.1). Catalysed by dihydropyrimidine dehydrogenase (NAD+) subunit PreT: ICJ70_17115; dihydropyrimidine dehydrogenase (NAD+) subunit PreA: preA (ICJ70_17110).
(2) 5,6-Dihydrouracil <=> 3-Ureidopropionate. 5,6-Dihydrouracil + H2O <=> 3-Ureidopropionate (R02269, EC 3.5.2.2). Catalysed by dihydropyrimidinase: hydA (ICJ70_17120).
(3) 3-Ureidopropionate => beta-Alanine. 3-Ureidopropionate + H2O <=> beta-Alanine + CO2 + Ammonia (R00905, EC 3.5.1.6). Catalysed by beta-ureidopropionase / N-carbamoyl-L-amino-acid hydrolase: ICJ70_01945, ICJ70_17125.
(4) New starting compound: Thymine <=> (R)-5,6-Dihydrothymine. (R)-5,6-Dihydrothymine + NAD+ <=> Thymine + NADH + H+ (R11026, EC 1.3.1.1). Catalysed by dihydropyrimidine dehydrogenase (NAD+) subunit PreT: ICJ70_17115; dihydropyrimidine dehydrogenase (NAD+) subunit PreA: preA.
(5) (R)-5,6-Dihydrothymine <=> (R)-3-Ureidoisobutyrate. (R)-5,6-Dihydrothymine + H2O <=> (R)-3-Ureidoisobutyrate (R03055, EC 3.5.2.2). Catalysed by dihydropyrimidinase: hydA.
(6) (R)-3-Ureidoisobutyrate => (R)-3-Amino-2-methylpropanoate. (R)-3-Ureidoisobutyrate + H2O <=> (R)-3-Amino-2-methylpropanoate + CO2 + Ammonia (R04666, EC 3.5.1.6). Catalysed by beta-ureidopropionase / N-carbamoyl-L-amino-acid hydrolase: ICJ70_01945, ICJ70_17125.

[Pyrimidine deoxyribonucleotide biosynthesis, UDP => dTTP (module M00938, complete in this genome)]
(1) UDP => dUDP. dUDP + Thioredoxin disulfide + H2O <=> Thioredoxin + UDP (R02018, EC 1.17.4.1). Catalysed by ribonucleoside-diphosphate reductase alpha chain: nrdE (ICJ70_12380); ribonucleoside-diphosphate reductase beta chain: nrdF (ICJ70_12375).
(2) dUDP <=> dUTP. ATP + dUDP <=> ADP + dUTP (R02331, EC 2.7.4.6). Catalysed by nucleoside-diphosphate kinase: ndk (ICJ70_17345).
(3) dUTP => dUMP. dUTP + H2O <=> dUMP + Diphosphate (R02100, EC 3.6.1.23). Catalysed by dUTP diphosphatase: dut (ICJ70_12370).
(4) dUMP => dTMP. dUMP + 5,10-Methylenetetrahydrofolate <=> Dihydrofolate + dTMP (R02101, EC 2.1.1.45). Catalysed by thymidylate synthase: ICJ70_13355.
(5) dTMP => dTDP. ATP + dTMP <=> ADP + dTDP (R02094, EC 2.7.4.9). Catalysed by dTMP kinase: ICJ70_24240.
(6) dTDP <=> dTTP. ATP + dTDP <=> ADP + dTTP (R02093, EC 2.7.4.6). Catalysed by nucleoside-diphosphate kinase: ndk.

[Pyrimidine ribonucleotide biosynthesis, UMP => UDP/UTP,CDP/CTP (module M00052, complete in this genome)]
(1) UMP <=> UDP. ATP + UMP <=> ADP + UDP (R00158, EC 2.7.4.22). Catalysed by uridylate kinase: ICJ70_19085.
(2) UDP <=> UTP. ATP + UDP <=> ADP + UTP (R00156, EC 2.7.4.6). Catalysed by nucleoside-diphosphate kinase: ndk.
(3) UTP => CTP. ATP + UTP + Ammonia <=> ADP + Orthophosphate + CTP (R00571, EC 6.3.4.2). Catalysed by CTP synthase: ICJ70_21595. Alternatively: ATP + UTP + L-Glutamine + H2O <=> ADP + Orthophosphate + CTP + L-Glutamate (R00573, EC 6.3.4.2). Catalysed by CTP synthase: ICJ70_21595.
(4) CTP <=> CDP. ATP + CDP <=> ADP + CTP (R00570, EC 2.7.4.6). Catalysed by nucleoside-diphosphate kinase: ndk.

[Deoxyribonucleotide biosynthesis, ADP/GDP/CDP/UDP => dATP/dGTP/dCTP/dUTP (module M00053, complete in this genome)]
(1) ADP => dADP. dADP + Thioredoxin disulfide + H2O <=> Thioredoxin + ADP (R02017, EC 1.17.4.1). Catalysed by ribonucleoside-diphosphate reductase alpha chain: nrdE; ribonucleoside-diphosphate reductase beta chain: nrdF.
(2) dADP => dATP. ATP + dADP <=> ADP + dATP (R01137, EC 2.7.4.6). Catalysed by nucleoside-diphosphate kinase: ndk.
(3) New starting compound: GDP => dGDP. dGDP + Thioredoxin disulfide + H2O <=> GDP + Thioredoxin (R02019, EC 1.17.4.1). Catalysed by ribonucleoside-diphosphate reductase alpha chain: nrdE; ribonucleoside-diphosphate reductase beta chain: nrdF.
(4) dGDP => dGTP. ATP + dGDP <=> ADP + dGTP (R01857, EC 2.7.4.6). Catalysed by nucleoside-diphosphate kinase: ndk.
(5) New starting compound: CDP => dCDP. dCDP + Thioredoxin disulfide + H2O <=> Thioredoxin + CDP (R02024, EC 1.17.4.1). Catalysed by ribonucleoside-diphosphate reductase alpha chain: nrdE; ribonucleoside-diphosphate reductase beta chain: nrdF.
(6) dCDP <=> dCTP. ATP + dCDP <=> ADP + dCTP (R02326, EC 2.7.4.6). Catalysed by nucleoside-diphosphate kinase: ndk.
(7) New starting compound: UDP => dUDP. Reaction R02018 (nrdE, nrdF), as in step 1 of module M00938.
(8) dUDP <=> dUTP. Reaction R02331 (ndk), as in step 2 of module M00938.

[De novo pyrimidine biosynthesis, glutamine (+ PRPP) => UMP (module M00051, partly present)]
(1) L-Glutamine => Carbamoyl phosphate. 2 ATP + L-Glutamine + HCO3- + H2O <=> 2 ADP + Orthophosphate + L-Glutamate + Carbamoyl phosphate (R00575, EC 6.3.5.5). Catalysed by carbamoyl-phosphate synthase large subunit: carB (ICJ70_19665); carbamoyl-phosphate synthase small subunit: carA (ICJ70_19670).
(2) Carbamoyl phosphate => N-Carbamoyl-L-aspartate. Carbamoyl phosphate + L-Aspartate <=> Orthophosphate + N-Carbamoyl-L-aspartate (R01397, EC 2.1.3.2). Catalysed by aspartate carbamoyltransferase catalytic subunit: ICJ70_19680.
(3) N-Carbamoyl-L-aspartate <=> (S)-Dihydroorotate. (S)-Dihydroorotate + H2O <=> N-Carbamoyl-L-aspartate (R01993, EC 3.5.2.3). Catalysed by dihydroorotase: ICJ70_19675.
(4) (S)-Dihydroorotate <=> Orotate. (S)-Dihydroorotate + NAD+ <=> Orotate + H+ + NADH (R01869, EC 1.3.1.14). Catalysed by dihydroorotate dehydrogenase electron transfer subunit: ICJ70_19660; dihydroorotate dehydrogenase (NAD+) catalytic subunit: ICJ70_19655.
(5) Orotate + 5-Phospho-alpha-D-ribose 1-diphosphate <=> Orotidine 5'-phosphate. Orotidine 5'-phosphate + Diphosphate <=> Orotate + 5-Phospho-alpha-D-ribose 1-diphosphate (R01870, EC 2.4.2.10). Catalysed by orotate phosphoribosyltransferase: ICJ70_19645.
(6) Orotidine 5'-phosphate => UMP. Orotidine 5'-phosphate <=> UMP + CO2 (R00965, EC 4.1.1.23). Catalysed by orotidine-5'-phosphate decarboxylase: pyrF (ICJ70_19650).

[Further reactions]
- Uracil => UMP. UMP + Diphosphate <=> Uracil + 5-Phospho-alpha-D-ribose 1-diphosphate (R00966, EC 2.4.2.9). Catalysed by uracil phosphoribosyltransferase: upp (ICJ70_21460); pyrimidine operon attenuation protein / uracil phosphoribosyltransferase: pyrR (ICJ70_19690).
- Uridine => UMP. ATP + Uridine <=> ADP + UMP (R00964, EC 2.7.1.48). Catalysed by uridine kinase: ICJ70_02240, udk (ICJ70_08380).
- Uracil <=> Pseudouridine 5'-phosphate. Uracil + D-Ribose 5-phosphate <=> Pseudouridine 5'-phosphate + H2O (R01055, EC 4.2.1.70). Catalysed by pseudouridylate synthase: ICJ70_08165.
- Uridine => UMP. UTP + Uridine <=> UDP + UMP (R00967). Catalysed by uridine kinase: ICJ70_02240, udk.
- Uridine => UMP. GTP + Uridine <=> GDP + UMP (R00968, EC 2.7.1.48). Catalysed by uridine kinase: ICJ70_02240, udk.
- Uridine => UMP. ITP + Uridine <=> IDP + UMP (R00970). Catalysed by uridine kinase: ICJ70_02240, udk.
- Uridine <=> Uracil. Uridine + Orthophosphate <=> Uracil + alpha-D-Ribose 1-phosphate (R01876, EC 2.4.2.2). Catalysed by pyrimidine-nucleoside phosphorylase: ICJ70_18275.
- Uridine => UMP. dGTP + Uridine <=> dGDP + UMP (R01880). Catalysed by uridine kinase: ICJ70_02240, udk.
- Uridine => UMP. dTTP + Uridine <=> dTDP + UMP (R02097). Catalysed by uridine kinase: ICJ70_02240, udk.
- Uridine => UMP. dCTP + Uridine <=> dCDP + UMP (R02327). Catalysed by uridine kinase: ICJ70_02240, udk.
- Uridine => UMP. dUTP + Uridine <=> dUDP + UMP (R02332). Catalysed by uridine kinase: ICJ70_02240, udk.
- dUMP => dUDP. ATP + dUMP <=> ADP + dUDP (R02098, EC 2.7.4.9). Catalysed by dTMP kinase: ICJ70_24240.
- Deoxyuridine => dUMP. ATP + Deoxyuridine <=> ADP + dUMP (R02099, EC 2.7.1.21). Catalysed by thymidine kinase: ICJ70_21520.
- Deoxyuridine <=> Uracil. Deoxyuridine + Orthophosphate <=> Uracil + 2-Deoxy-D-ribose 1-phosphate (R02484, EC 2.4.2.2). Catalysed by pyrimidine-nucleoside phosphorylase: ICJ70_18275.
- Thymidine => dTMP. ATP + Thymidine <=> ADP + dTMP (R01567, EC 2.7.1.21). Catalysed by thymidine kinase: ICJ70_21520.
- Thymidine <=> Thymine + 2-Deoxy-D-ribose 1-phosphate. Thymidine + Orthophosphate <=> Thymine + 2-Deoxy-D-ribose 1-phosphate (R01570, EC 2.4.2.2). Catalysed by pyrimidine-nucleoside phosphorylase: ICJ70_18275.
- dTTP => dTMP. dTTP + H2O <=> dTMP + Diphosphate (R11323, EC 3.6.1.-). Catalysed by nucleoside triphosphate pyrophosphatase: maf (ICJ70_07955).
- UTP => UMP. UTP + H2O <=> UMP + Diphosphate (R00662, EC 3.6.1.-). Catalysed by nucleoside triphosphate pyrophosphatase: maf.
- CTP => CMP. CTP + H2O <=> CMP + Diphosphate (R00515, EC 3.6.1.-). Catalysed by nucleoside triphosphate pyrophosphatase: maf.
- Cytosine <=> Cytidine. Cytidine + Orthophosphate <=> Cytosine + alpha-D-Ribose 1-phosphate (R02296, EC 2.4.2.2). Catalysed by pyrimidine-nucleoside phosphorylase: ICJ70_18275.
- Cytidine => CMP. ATP + Cytidine <=> ADP + CMP (R00513, EC 2.7.1.48). Catalysed by uridine kinase: ICJ70_02240, udk.
- Cytidine => CMP. UTP + Cytidine <=> UDP + CMP (R00516). Catalysed by uridine kinase: ICJ70_02240, udk.
- CMP <=> CDP. ATP + CMP <=> ADP + CDP (R00512, EC 2.7.4.25). Catalysed by CMP/dCMP kinase: ICJ70_17415.
- dCMP => dUMP. dCMP + H2O <=> dUMP + Ammonia (R01663, EC 3.5.4.12). Catalysed by dCMP deaminase: ICJ70_08460.
- Deoxycytidine => dCMP. ATP + Deoxycytidine <=> ADP + dCMP (R01666, EC 2.7.1.74). Catalysed by deoxyadenosine/deoxycytidine kinase: ICJ70_00105.
- dCMP <=> dCDP. ATP + dCMP <=> ADP + dCDP (R01665, EC 2.7.4.25). Catalysed by CMP/dCMP kinase: ICJ70_17415.
- 2'-Deoxy-5-hydroxymethylcytidine-5'-diphosphate => 2'-Deoxy-5-hydroxymethylcytidine-5'-triphosphate. 2'-Deoxy-5-hydroxymethylcytidine-5'-diphosphate + ATP <=> 2'-Deoxy-5-hydroxymethylcytidine-5'-triphosphate + ADP (R00139, EC 2.7.4.6). Catalysed by nucleoside-diphosphate kinase: ndk.
- Deoxycytidine => Deoxyuridine. Deoxycytidine + H2O <=> Deoxyuridine + Ammonia (R02485, EC 3.5.4.5). Catalysed by cytidine deaminase: ICJ70_08795.
- Cytidine => CMP. GTP + Cytidine <=> GDP + CMP (R00517, EC 2.7.1.48). Catalysed by uridine kinase: ICJ70_02240, udk.
- Cytidine => CMP. dATP + Cytidine <=> dADP + CMP (R01548). Catalysed by uridine kinase: ICJ70_02240, udk.
- Cytidine => Uridine. Cytidine + H2O <=> Uridine + Ammonia (R01878, EC 3.5.4.5). Catalysed by cytidine deaminase: ICJ70_08795.
- Cytidine => CMP. dGTP + Cytidine <=> dGDP + CMP (R02091). Catalysed by uridine kinase: ICJ70_02240, udk.
- Cytidine => CMP. dCTP + Cytidine <=> dCDP + CMP (R02371). Catalysed by uridine kinase: ICJ70_02240, udk.
- Cytidine => CMP. dUTP + Cytidine <=> dUDP + CMP (R02372). Catalysed by uridine kinase: ICJ70_02240, udk.
- 2',3'-Cyclic UMP => 3'-UMP. 2',3'-Cyclic UMP + H2O <=> 3'-UMP (R03538, EC 3.1.4.16). Catalysed by 2',3'-cyclic-nucleotide 2'-phosphodiesterase / 3'-nucleotidase: ICJ70_02970; 2',3'-cyclic-nucleotide 2'-phosphodiesterase: ICJ70_18805.
- 3'-UMP => Uridine. 3'-UMP + H2O <=> Uridine + Orthophosphate (R01877, EC 3.1.3.6). Catalysed by 2',3'-cyclic-nucleotide 2'-phosphodiesterase / 3'-nucleotidase: ICJ70_02970.
- 2',3'-Cyclic CMP => 3'-CMP. 2',3'-Cyclic CMP + H2O <=> 3'-CMP (R03929, EC 3.1.4.16). Catalysed by 2',3'-cyclic-nucleotide 2'-phosphodiesterase / 3'-nucleotidase: ICJ70_02970; 2',3'-cyclic-nucleotide 2'-phosphodiesterase: ICJ70_18805.
- 3'-CMP => Cytidine. 3'-CMP + H2O <=> Cytidine + Orthophosphate (R02370, EC 3.1.3.6). Catalysed by 2',3'-cyclic-nucleotide 2'-phosphodiesterase / 3'-nucleotidase: ICJ70_02970.

[Modules complete in this genome]
- Pyrimidine degradation, uracil => beta-alanine, thymine => 3-aminoisobutanoate (M00046)
- Pyrimidine ribonucleotide biosynthesis, UMP => UDP/UTP,CDP/CTP (M00052)
- Deoxyribonucleotide biosynthesis, ADP/GDP/CDP/UDP => dATP/dGTP/dCTP/dUTP (M00053)
- Pyrimidine deoxyribonucleotide biosynthesis, UDP => dTTP (M00938)
